DNA Damage/Telomere Stress Induced Senescence

Organism: Bos taurus
Source: Reactome R-BTA-2559586

Inferred computationally, by protein orthology, from the curated human pathway; names of forms and residue numbers follow that pathway's proteins.

Part of: Cellular Senescence
Sub-pathways:
- Formation of Senescence-Associated Heterochromatin Foci (SAHF)

Evidence (PubMed): 8242752, 16166375, 10037601, 8242751, 17694070, 2342578, 15790808, 9843217, 9357549, 9733515, 19528227, 10669743, 9733514, 15574587, 2392154

Steps, following the curated links (steps without a link are placed after those that make their inputs):

Reaction 1: Telomere shortening during replicative exhaustion
Inputs: Extended And Processed Telomere End and Associated DNA Binding and Packaging Protein Complex Folded Into Higher Order Structure
Outputs: Shelterin complex + POT1 + Shortened telomere
Location: nucleoplasm
Where:
  Extended And Processed Telomere End and Associated DNA Binding and Packaging Protein Complex Folded Into Higher Order Structure = complex of 3 Shelterin complex, Nucleosome, POT1, Extended And Processed Telomere End Folded Into Higher Order Structure
  Shelterin complex = complex of 2 TERF2IP, TERF1 homodimer, ACD, POT1, TINF2, TERF2 homodimer
  TERF1 homodimer = complex of 2 TERF1
  TERF2 homodimer = complex of 2 TERF2
  Nucleosome = complex of 2 H4_BOVIN (H4C3), 2 Homologues of HIST3H3, 2 Histone H2B, 2 Histone H2A
  Homologues of HIST3H3 = any of H3-4, HIST3H3 (LOC107131750)
  Histone H2B = any of A0A452DJK3, HIST3H2BB homologue H2BC26, H2B1_BOVIN, Homologues of HIST1H2BL, HIST1H2BN homologue H2AC12, HIST1H2BB, HIST1H2BH homologue F2Z4E8, HIST1H2BO homologue G3MXG1, HIST2H2BE homologue E1BHL3, A0A3Q1MEU7
  Homologues of HIST1H2BL = any of HIST1H2BL homologue E1B7N8, HIST1H2BL homologue E1B896, HIST1H2BL homologue E1B975, HIST1H2BL homologue E1BAA6, HIST1H2BL homologue E1BDE9, HIST1H2BL homologue E1BL10, HIST1H2BL homologue E1BL49, HIST1H2BL homologue E1BM22, HIST1H2BL homologue E1BPK0, HIST1H2BL homologue F1MJU1, HIST1H2BL homologue F1N6G1, HIST1H2BL homologue G3MWH4, HIST1H2BL homologue G3MXG7, HIST1H2BL homologue G3MXL0, HIST1H2BL homologue G3MXT2, HIST1H2BL homologue G3MYB1, HIST1H2BL homologue G3MZR4, HIST1H2BL homologue G3N011, HIST1H2BL homologue G3N080, HIST1H2BL homologue G3N0F3, HIST1H2BL homologue G3N0L9, HIST1H2BL homologue G3N1G0, HIST1H2BL homologue G3N1R5, HIST1H2BL homologue G3N3L9, HIST1H2BL homologue G5E6I9, HIST1H2BL homologue G5E6T5, H2B1_BOVIN, H2B
  Histone H2A = any of LOC528006, HIST1H2AB homologue F2Z4G5, HIST1H2AJ homologue H2AC12, A0A3Q1N7K2, H2AC6, HIST2H2AA3 homologue H2AC21, HIST2H2AC homologue F1MRN2, H2AFJ (H2AJ), H2AZ2
  Extended And Processed Telomere End Folded Into Higher Order Structure = complex of ligated C-strand Okazaki fragment, Ghost homologue of G-strand Chromosome end with two additional single strand repeats and a subterminal loop - Telomeric
Evidence (PubMed): 16166375, 10669743, 2392154, 2342578
Follows, from another pathway: Incorporation Of Extended And Processed Telomere End Into Associated Protein Structure (in Packaging Of Telomere Ends); Incorporation Of Extended And Processed Telomere End Into Higher Order T-Loop And Associated Protein Structure (in Packaging Of Telomere Ends)
Next: step 2

Reaction 2: MRN complex binds shortened telomeres
Inputs: MRN + Shortened telomere
Outputs: Shortened telomere:MRN
Location: nucleoplasm
Where:
  MRN = complex of MRE11, NBN, RAD50
  Shortened telomere:MRN = complex of MRN, Shortened telomere
Evidence (PubMed): 17694070
Next: step 3

Reaction 3: MRN complex bound to shortened telomeres recruits ATM
Inputs: Shortened telomere:MRN + ATM dimer:KAT5
Outputs: Shortened telomere:MRN:ATM dimer:KAT5
Location: nucleoplasm
Where:
  ATM dimer:KAT5 = complex of dimeric ATM kinase, KAT5
  dimeric ATM kinase = complex of 2 ATM
  Shortened telomere:MRN:ATM dimer:KAT5 = complex of Shortened telomere:MRN, ATM dimer:KAT5
Evidence (PubMed): 10037601, 17694070, 15790808
Next: step 4

Reaction 4: KAT5 acetylates ATM at shortened telomeres
Inputs: Shortened telomere:MRN:ATM dimer:KAT5 + 2 Ac-CoA
Outputs: Shortened telomere:MRN:Ac-K3016-ATM dimer:KAT5 + 2 CoA
Location: nucleoplasm
Enzyme or catalyst: Shortened telomere:MRN:ATM dimer:KAT5, acetyltransferase activity (active unit: KAT5) (EC 2.3.1)
Where:
  Ac-CoA = acetyl-CoA(4-)
  Shortened telomere:MRN:Ac-K3016-ATM dimer:KAT5 = complex of Shortened telomere:MRN, KAT5, Ac-K3016-ATM dimer
  Ac-K3016-ATM dimer = complex of 2 Ac-K3016-ATM
  Ac-K3016-ATM: with N6-acetyl-L-lysine at 3016
  CoA = coenzyme A(4-)
Evidence (PubMed): 18438399, 19783983, 17923702, 12393752, 16141325
Next: step 5

Reaction 5: MRN bound to shortened telomeres activates ATM
Inputs: 2 ATP + Shortened telomere:MRN:Ac-K3016-ATM dimer:KAT5
Outputs: Shortened telomere:MRN:KAT5:p-S1981,Ac-K3016-ATM + phospho-ATM + 2 ADP
Location: nucleoplasm
Enzyme or catalyst: Shortened telomere:MRN:Ac-K3016-ATM dimer:KAT5, protein serine/threonine kinase activity (active unit: Ac-K3016-ATM dimer) (EC 2.7.11.-)
Where:
  Shortened telomere:MRN:KAT5:p-S1981,Ac-K3016-ATM = complex of Shortened telomere:MRN, phospho-ATM, KAT5
  phospho-ATM: with O-phospho-L-serine at 1981, N6-acetyl-L-lysine at 3016
Evidence (PubMed): 17694070, 15790808
Next: step 10
Leads on, in another pathway, to: ATM phosphorylates TTC5 (in Regulation of TP53 Activity through Methylation)

Reaction 6: MRN complex binds DNA double strand breaks
Inputs: MRN + DNA double-strand break ends
Outputs: DNA DSBs:MRN
Location: nucleoplasm
Where:
  DNA DSBs:MRN = complex of MRN, DNA double-strand break ends
Evidence (PubMed): 15458641, 15369670, 15790808
Follows, from another pathway: Association of RAD50:MRE11A complex with NBN (NBS1) via MRE11A interaction (in Sensing of DNA Double Strand Breaks)
Next: step 7
Leads on, in another pathway, to: HDR through MMEJ (alt-NHEJ); MRN complex binds RBBP8 (in HDR through MMEJ (alt-NHEJ))

Reaction 7: MRN complex bound to DNA ends recruits ATM
Inputs: DNA DSBs:MRN + ATM dimer:KAT5
Outputs: DNA DSBs:MRN:ATM dimer:KAT5
Location: nucleoplasm
Where:
  DNA DSBs:MRN:ATM dimer:KAT5 = complex of DNA DSBs:MRN, dimeric ATM kinase, KAT5
Evidence (PubMed): 17694070, 16141325, 15790808
Next: step 8

Reaction 8: KAT5 acetylates ATM at DNA DSBs
Inputs: DNA DSBs:MRN:ATM dimer:KAT5 + 2 Ac-CoA
Outputs: 2 CoA + DNA DSBs:MRN:Ac-K3016-ATM dimer:KAT5
Location: nucleoplasm
Enzyme or catalyst: DNA DSBs:MRN:ATM dimer:KAT5, acetyltransferase activity (active unit: KAT5) (EC 2.3.1)
Where:
  DNA DSBs:MRN:Ac-K3016-ATM dimer:KAT5 = complex of DNA DSBs:MRN, KAT5, Ac-K3016-ATM dimer
Evidence (PubMed): 18438399, 19783983, 17923702, 16141325
Next: step 9

Reaction 9: MRN activates ATM
Inputs: 2 ATP + DNA DSBs:MRN:Ac-K3016-ATM dimer:KAT5
Outputs: DNA DSBs:MRN:p-S1981,Ac-K3016-ATM:KAT5 + phospho-ATM + 2 ADP
Location: nucleoplasm
Enzyme or catalyst: DNA DSBs:MRN:Ac-K3016-ATM dimer:KAT5, protein serine/threonine kinase activity (active unit: Ac-K3016-ATM dimer) (EC 2.7.11.-)
Where:
  DNA DSBs:MRN:p-S1981,Ac-K3016-ATM:KAT5 = complex of DNA DSBs:MRN, phospho-ATM, KAT5
Evidence (PubMed): 15064416, 15510216, 12556884, 11454856, 17923702, 25240135, 14532133, 16858402, 15790808
Next: step 10
Leads on, in another pathway, to: Activated ATM phosphorylates ABL1 (in Recruitment and ATM-mediated phosphorylation of repair and signaling proteins at DNA double strand breaks); ATM phosphorylates DYRK2 (in Regulation of TP53 Activity through Phosphorylation); ATM phosphorylates MDM2 (in Regulation of TP53 Degradation); Phosphorylation of COP1 at Ser-387 by ATM (in Autodegradation of the E3 ubiquitin ligase COP1); ATM phosphorylates NBN (in Recruitment and ATM-mediated phosphorylation of repair and signaling proteins at DNA double strand breaks); ATM phosphorylates TTC5 (in Regulation of TP53 Activity through Methylation); Recruitment and ATM-mediated phosphorylation of repair and signaling proteins at DNA double strand breaks; ATM phosphorylates ZNF420 (in TP53 Regulates Transcription of Genes Involved in Cytochrome C Release); ATM phosphorylates PIDD1 (in TP53 Regulates Transcription of Caspase Activators and Caspases)

Reaction 10: ATM phosphorylates TP53 at S15
Inputs: 4 ATP + TP53 Tetramer
Outputs: p-S15-TP53 Tetramer + 4 ADP
Location: nucleoplasm
Enzyme or catalyst: phospho-ATM, protein serine/threonine kinase activity (EC 2.7.11.-)
Where:
  TP53 Tetramer = complex of 4 TP53
  p-S15-TP53 Tetramer = complex of 4 p-S15-TP53
  p-S15-TP53: with O-phospho-L-serine at 15
Evidence (PubMed): 9843217, 9733515, 9733514
Follows, from another pathway: TP53 forms homotetramers (in Regulation of TP53 Expression)
Leads on, in another pathway, to: PLK3 phosphorylates TP53 (in Regulation of TP53 Activity through Phosphorylation); CHEK2 phosphorylates TP53 (in Regulation of TP53 Activity through Phosphorylation)

Reaction 11: Inactivation of Cyclin A:Cdk2 complexes by p27/p21
Inputs: CCNA:CDK2 + p21,p27
Outputs: Cyclin A:Cdk2:p21/p27 complex
Location: nucleoplasm
Enzyme or catalyst: p21,p27, cyclin-dependent protein serine/threonine kinase inhibitor activity
Where:
  CCNA:CDK2 = complex of CDK2, CCNA
  CCNA = any of CCNA1, CCNA2
  p21,p27 = any of CDKN1A, CDKN1B
  Cyclin A:Cdk2:p21/p27 complex = complex of CCNA:CDK2, p21,p27
Evidence (PubMed): 8242751, 10323868, 7624798
Follows, from another pathway: Translocation of p21 to the nucleus (in Cyclin E associated events during G1/S transition); Translocation of p27 to the nucleoplasm (in Cyclin E associated events during G1/S transition); Translocation of Cyclin A:Cdk2 complexes to the nucleus (in Cyclin A:Cdk2-associated events at S phase entry)
Leads on, in another pathway, to: Cyclin E/A:Cdk2-mediated phosphorylation of p27/p21 (in SCF(Skp2)-mediated degradation of p27/p21); Cyclin A:Cdk2 mediated phosphorylation of p27/p21 (in Cyclin A:Cdk2-associated events at S phase entry); CDKN1A (p21) prevents association of Cyclin A:Cdk2 with Cdh1 (in Senescence-Associated Secretory Phenotype (SASP))

Reaction 12: EP400 binds CDKN1A promoter
Inputs: EP400 + p-S15-TP53 Tetramer:CDKN1A Gene
Outputs: EP400:p-S15-TP53 Tetramer:CDKN1A Gene
Location: nucleoplasm
Where:
  p-S15-TP53 Tetramer:CDKN1A Gene = complex of p-S15-TP53 Tetramer, Ghost homologue of CDKN1A gene
  EP400:p-S15-TP53 Tetramer:CDKN1A Gene = complex of EP400, p-S15-TP53 Tetramer:CDKN1A Gene
Evidence (PubMed): 15655109

Reaction 13: Inactivation of Cyclin E:Cdk2 complexes by p27/p21
Inputs: CCNE:CDK2 + p21,p27
Outputs: Cyclin E:CDK2:CDKN1A,CDKN1B
Location: nucleoplasm
Enzyme or catalyst: p21,p27, cyclin-dependent protein serine/threonine kinase inhibitor activity
Where:
  CCNE:CDK2 = complex of Cyclin E, CDK2
  Cyclin E = any of CCNE2, CCNE1
  Cyclin E:CDK2:CDKN1A,CDKN1B = complex of CCNE:CDK2, p21,p27
Evidence (PubMed): 16262255, 8242751, 10323868, 16600864
Follows, from another pathway: Translocation of Cyclin E:Cdk2 complex to the nucleus (in Cyclin E associated events during G1/S transition); Translocation of p21 to the nucleus (in Cyclin E associated events during G1/S transition); Translocation of p27 to the nucleoplasm (in Cyclin E associated events during G1/S transition); Dephosphorylation of Cyclin E:Cdk2 complexes by Cdc25A (in Cyclin E associated events during G1/S transition)
Leads on, in another pathway, to: Cyclin E/A:Cdk2-mediated phosphorylation of p27/p21 (in SCF(Skp2)-mediated degradation of p27/p21)

Participating genes (sub-pathways included) (71): A0A3Q1MEU7, A0A3Q1N7K2, A0A452DJK3, ACD, ASF1A, ATM, CABIN1, CCNA1, CCNA2, CCNE1, CCNE2, CDK2, CDKN1A, CDKN1B, E1B7N8, E1B896, E1B975, E1BAA6, E1BDE9, E1BHL3, E1BL10, E1BL49, E1BM22, E1BPK0, EP400, F1MJU1, F1MRN2, F1N6G1, F2Z4E8, F2Z4G5, G3MWH4, G3MXG1, G3MXG7, G3MXL0, G3MXT2, G3MYB1, G3MZR4, G3N011, G3N080, G3N0F3, G3N0L9, G3N1G0, G3N1R5, G3N3L9, G5E6I9, G5E6T5, H2AC12, H2AC20, H2AC21, H2AC6, H2AJ, H2AZ2, H2B, H2BC13, H2BC26, H3-4, H4C3, HIRA, KAT5, LOC107131750, LOC528006, MRE11, NBN, POT1, RAD50, TERF1, TERF2, TERF2IP, TINF2, TP53, UBN1